Organism: Medicago truncatula
Source: MapMan bin assignment (PLAZA 5.0)

UDP-glucose:sterol glucosyltransferase (4):
Medtr4g022610, Medtr1g098640, Medtr7g079430, Medtr4g022580

MapMan bin: Lipid metabolism > phytosterol biosynthesis > phytosterol glycosylation
Identifier: 5.5.3
Parent bin: Lipid metabolism > phytosterol biosynthesis
Child terms with annotated genes: Lipid metabolism > phytosterol biosynthesis > phytosterol glycosylation > UDP-glucose:sterol glucosyltransferase (4)
